Phenylalanine metabolism - Flavobacterium covae
KEGG pathway fcv00360
Organism: Flavobacterium covae (Prokaryotes > Bacteria > Bacteroidota > Flavobacterium)
Genes are placed on KEGG's reference pathway by orthology. The organism may not use every step.
Class: Metabolism > Amino acid metabolism

[Reactions]
Phenylacetic acid => Phenylacetyl-CoA. ATP + Phenylacetic acid + CoA <=> AMP + Diphosphate + Phenylacetyl-CoA (R02539, EC 6.2.1.30). Catalysed by phenylacetate-CoA ligase: AWN65_03170.
Phenylacetyl-CoA => 2-(1,2-Epoxy-1,2-dihydrophenyl)acetyl-CoA. Phenylacetyl-CoA + Oxygen + NADPH + H+ <=> 2-(1,2-Epoxy-1,2-dihydrophenyl)acetyl-CoA + H2O + NADP+ (R09838, EC 1.14.13.149). Catalysed by ring-1,2-phenylacetyl-CoA epoxidase subunit PaaE: AWN65_00395.
(3S)-3-Hydroxyadipyl-CoA => 3-Oxoadipyl-CoA. (3S)-3-Hydroxyadipyl-CoA + NAD+ <=> 3-Oxoadipyl-CoA + NADH + H+ (R06941, EC 1.1.1.157). Catalysed by 3-hydroxybutyryl-CoA dehydrogenase: AWN65_02485.
Phenylpyruvate <=> L-Phenylalanine. L-Phenylalanine + 2-Oxoglutarate <=> Phenylpyruvate + L-Glutamate (R00694, EC 2.6.1.1). Catalysed by aspartate aminotransferase: AWN65_01785, AWN65_06075.
D-Phenylalanine => Phenylpyruvate. D-Phenylalanine + H2O + Quinone <=> Phenylpyruvate + Ammonia + Hydroquinone (R01374, EC 1.4.5.1). Catalysed by D-amino-acid dehydrogenase: AWN65_09590.
Phenylpyruvate => 2-Hydroxyphenylacetate. Phenylpyruvate + Oxygen <=> 2-Hydroxyphenylacetate + CO2 (R01372, EC 1.13.11.27). Catalysed by 4-hydroxyphenylpyruvate dioxygenase: AWN65_12650.
L-Phenylalanine => 2-Phenylacetamide. L-Phenylalanine + Oxygen <=> 2-Phenylacetamide + CO2 (R00698, EC 1.11.1.21). Catalysed by catalase-peroxidase: AWN65_04380.
L-Phenylalanine => L-Tyrosine. Tetrahydrobiopterin + L-Phenylalanine + Oxygen <=> Dihydrobiopterin + L-Tyrosine + H2O (R01795, EC 1.14.16.1). Catalysed by phenylalanine-4-hydroxylase: AWN65_09475.
